A KEGG organism pathway
Organism: Rugamonas sp. DEMB1 (Prokaryotes > Bacteria > Betaproteobacteria > Rugamonas)
Projected from a reference pathway through KEGG orthologs, so not all of it need apply to this organism.

Interactions and regulation (reference wiring, genes placed by orthology):
* Key: -> activation, -| inhibition, => induced expression, =| repressed expression, --- binding, -+- dissociation, ..> indirect effect, -/- lost interaction, ... state change.
* Orthophosphate is linked to phoR (relation type not given)
* phoR -> phoB/QC826_18215 [phoB] (phosphorylation)
* phoB/QC826_18215 [phoB] => QC826_25620 [ALP]
* Nitrate/Nitrite is linked to QC826_12130 [narX] (relation type not given)
* QC826_12130 [narX] -> QC826_12135 [narL] (phosphorylation)
* QC826_12135 [narL] => QC826_12090 [narG]; narH; narJ; narI
* Potassium cation is linked to QC826_08490 [envZ] (relation type not given)
* QC826_08490 [envZ] -> ompR (phosphorylation)
* L-Noradrenaline/L-Adrenaline -> QC826_15185 [qseC]
* QC826_15185 [qseC] -> QC826_15180 [qseB] (phosphorylation)
* QC826_15180 [qseB] => QC826_00830 [fliC]/QC826_05535 [fliC]/QC826_16690 [fliC]; QC826_05315 [fliA]/QC826_16790 [fliA]; motA/QC826_05320 [motA]; flhD; flhC
* Potassium cation -> kdpD
* kdpD -> kdpE/QC826_00955 [kdpE] (phosphorylation)
* kdpE/QC826_00955 [kdpE] => kdpA; kdpB; kdpC
* QC826_06920 [tctE] -> QC826_06925 [tctD] (phosphorylation)
* QC826_06925 [tctD] => QC826_06935 [tctC]
* L-Noradrenaline/L-Adrenaline is linked to QC826_15185 [qseC] (relation type not given)

Genes:
* phoR (QC826_18210): phosphate regulon sensor histidine kinase PhoR [K07636; EC 2.7.13.3]
* QC826_18215: response regulator [K07657]
* phoB (QC826_21270): phosphate regulon transcriptional regulator PhoB [K07657]
* QC826_25620: alkaline phosphatase [K01077; EC 3.1.3.1]
* QC826_00160: alkaline phosphatase
* family: protein [K01113; EC 3.1.3.1]
* [EC:3.1.3.1]
* QC826_03935: alkaline phosphatase
* QC826_08200: alkaline phosphatase
* QC826_14990: alkaline phosphatase
* QC826_25335: alkaline phosphatase
* pstS (QC826_18240): phosphate ABC transporter substrate-binding protein PstS [K02040]
* QC826_08490: ATP-binding protein [K07638; EC 2.7.13.3]
* ompR (QC826_08495): two-component system response regulator OmpR [K07659]
* QC826_05835: Do family serine endopeptidase [K04771; EC 3.4.21.107]
* QC826_09230: DegQ family serine endoprotease [K04771; EC 3.4.21.107]
* QC826_08420: efflux RND transporter periplasmic adaptor subunit [K07799]
* QC826_27150: efflux RND transporter periplasmic adaptor subunit [K07799]
* QC826_27145: efflux RND transporter permease subunit [K07788]
* QC826_08430: efflux RND transporter permease subunit [K07789]
* QC826_18070: TolC family protein [K07796]
* QC826_18075: efflux RND transporter periplasmic adaptor subunit [K07798]
* QC826_18080: efflux RND transporter permease subunit [K07787]
* QC826_15185: ATP-binding protein [K07645; EC 2.7.13.3]
* QC826_15180: response regulator [K07666]
* flhD (QC826_08765): flagellar transcriptional regulator FlhD [K02403]
* flhC (QC826_08770): flagellar transcriptional regulator FlhC [K02402]
* QC826_00830: flagellin [K02406]
* QC826_05535: flagellin [K02406]
* QC826_16690: flagellin [K02406]
* QC826_05315: RNA polymerase sigma factor FliA [K02405]
* QC826_16790: FliA/WhiG family RNA polymerase sigma factor [K02405]
* QC826_05320: flagellar motor protein [K02556]
* motA (QC826_08780): flagellar motor stator protein MotA [K02556]
* motA (QC826_16795): flagellar motor stator protein MotA [K02556]
* kdpD (QC826_02530): two-component system sensor histidine kinase KdpD [K07646; EC 2.7.13.3]
* QC826_00955: response regulator [K07667]
* kdpE (QC826_02535): two-component system response regulator KdpE [K07667]
* kdpA (QC826_02515): potassium-transporting ATPase subunit KdpA [K01546]
* kdpB (QC826_02520): potassium-transporting ATPase subunit KdpB [K01547; EC 7.2.2.6]
* kdpC (QC826_02525): potassium-transporting ATPase subunit KdpC [K01548]
* QC826_06920: sensor histidine kinase N-terminal domain-containing protein [K07649; EC 2.7.13.3]
* QC826_06925: response regulator [K07774]
* QC826_06935: tripartite tricarboxylate transporter substrate-binding protein [K07795]
* QC826_24425: COX15/CtaA family protein [K02259; EC 1.17.99.9]
* dnaA (QC826_30970): chromosomal replication initiator protein DnaA [K02313]
* QC826_29940: M15 family metallopeptidase [K08641; EC 3.4.13.22]
* QC826_07170: aldolase/citrate lyase family protein [K01644; EC 4.1.3.34]
* QC826_24850: ATP-binding cassette domain-containing protein [K09697; EC 7.2.2.4]
* QC826_24855: ABC transporter permease [K09696]
* oxlT (QC826_04010): oxalate/formate MFS antiporter [K08177]
* QC826_12130: type IV pili methyl-accepting chemotaxis transducer N-terminal domain-containing protein [K07673; EC 2.7.13.3]
* QC826_12135: response regulator [K07684]
* QC826_12090: nitrate reductase subunit alpha [K00370; EC 1.7.5.1, 1.7.99.-]
* narH (QC826_12095): nitrate reductase subunit beta [K00371; EC 1.7.5.1, 1.7.99.-]
* narI (QC826_12105): respiratory nitrate reductase subunit gamma [K00374; EC 1.7.5.1, 1.7.99.-]
* narJ (QC826_12100): nitrate reductase molybdenum cofactor assembly chaperone [K00373]
* QC826_14650: response regulator [K07675; EC 2.7.13.3]
* QC826_05555: response regulator transcription factor [K07689]
* QC826_00975: beta-lactamase [K01467; EC 3.5.2.6]

This pathway is Two-component system - Rugamonas sp. DEMB1.
KEGG pathway rug02020
Class: Environmental Information Processing > Signal transduction

Two-component signal transduction systems enable bacteria to sense, respond, and adapt to changes in their environment or in their intracellular state. Each two-component system consists of a sensor protein-histidine kinase (HK) and a response regulator (RR). In the prototypical two-component pathway, the sensor HK phosphorylates its own conserved His residue in response to a signal(s) in the environment. Subsequently, the phosphoryl group of HK is transferred onto a specific Asp residue on the RR. The activated RR can then effect changes in cellular physiology, often by regulating gene expression. Two-component pathways thus often enable cells to sense and respond to stimuli by inducing changes in transcription.
